Organism: Sphingobacterium deserti. Proteins placed by automatic annotation (unreviewed entries).

Other members. Genes: DI53_2024 (A0A0B8T766)

Pathway: UDP-alpha-D-xylose biosynthesis (nucleotide-sugar biosynthesis) in Sphingobacterium deserti.
